AGORA2 Dechlorosoma suillum PS: Tetrahydrobiopterin metabolism
Organism: Dechlorosoma suillum PS
4 reactions and 4 genes.

1. GTP Cyclohydrolase I (GTPCI), EC 3.5.4.16
   GTP + H2O -> 7,8-dihydroneopterin 3-triphosphate(4-) + Formate + H+  (cytosol)
   Genes: DSUI_RS01225 or DSUI_RS17215

2. Tetrahydrobiopterin-4A-Carbinolamine Dehydratase (THBPT4ACAMDASE)
   4a-hydroxytetrahydrobiopterin -> 6,7-dihydrobiopterin + H2O  (cytosol)
   Genes: DSUI_RS15805

3. 6, 7-Dihydropteridine Reductase (DHPR), EC 1.5.1.34
   6,7-dihydrobiopterin + H+ + NADH -> NAD+ + 5,6,7,8-tetrahydrobiopterin  (cytosol)
   Genes: DSUI_RS16150

4. NADPH:6, 7-Dihydropteridine Oxidoreductase Ec:1.5.1.34 (r0398)
   6,7-dihydrobiopterin + H+ + NADPH -> NADP+ + 5,6,7,8-tetrahydrobiopterin  (cytosol)
   Genes: DSUI_RS16150

Genes: DSUI_RS16150, DSUI_RS01225, DSUI_RS17215, DSUI_RS15805